Glycine biosynthesis in Paraburkholderia humisilvae

Class: Amino-acid biosynthesis. Proteins placed by automatic annotation (unreviewed entries).

Sub-pathway: glycine from L-serine
Step 1 of 1: glycine hydroxymethyltransferase (EC 2.1.2.1). Genes: glyA (LMG29542_05372, A0A6J5EJ24)
  (6R)-5,10-methylene-5,6,7,8-tetrahydrofolate + glycine + H2O = (6S)-5,6,7,8-tetrahydrofolate + L-serine [RHEA:15481]
